# Cobalamin transport and metabolism - Pseudalkalibacillus nanhaiensis
KEGG pathway pnh04980
Organism: Pseudalkalibacillus nanhaiensis (Prokaryotes > Bacteria > Bacilli > Pseudalkalibacillus)
Genes are placed on KEGG's reference pathway by orthology. The organism may not use every step.
Only part of this genome's gene assignments is listed here.
Class: Organismal Systems > Digestive system

Interactions and regulation (reference wiring, genes placed by orthology):
- Cobamide coenzyme binds meaB.

Genes:
- meaB (V1497_17845): GTPase [K07588; EC 3.6.5.-]
